Organism: Rattus norvegicus (translated from human by orthology)
Evidence: text mining, prediction, high-throughput screens or automatic expansion of pathway diagrams; not curated as such by hand

Text-mined or predicted regulation:
1. E2f4 regulates transcription of [this gene product] [HTRIdb, PAZAR, DoRothEA confidence D; PMID 17531812]
2. Transcription factors without a cited paper, each regulates transcription of [this gene product]: A0A8I5ZMQ8 [ENCODE-proximal, PAZAR, DoRothEA confidence D]; A6KC47, Egr1, Ets1 [PAZAR, DoRothEA confidence D]

Target: Exosc6
Identifier: D3ZW38